Organism: Tepidamorphus gemmatus. Proteins placed by automatic annotation (unreviewed entries).

Sub-pathway: isocitrate from oxaloacetate
Step 1 of 2: citrate synthase (unknown stereospecificity) (EC 2.3.3.16); citrate (Si)-synthase (EC 2.3.3.1). Genes: EDC22_102280 (A0A4R3MFU0)
  oxaloacetate + acetyl-CoA + H2O = citrate + CoA + H(+) [RHEA:16845]
Step 2 of 2: aconitate hydratase (EC 4.2.1.3); 2-methylisocitrate dehydratase (EC 4.2.1.99). Genes: EDC22_103118 (A0A4R3ME94)
  citrate = D-threo-isocitrate [RHEA:10336]
  (2S,3R)-3-hydroxybutane-1,2,3-tricarboxylate = 2-methyl-cis-aconitate + H2O [RHEA:17941]

Sub-pathway: succinate from succinyl-CoA (ligase route)
Step 1 of 1: succinate--CoA ligase (ADP-forming) (EC 6.2.1.5); succinate--CoA ligase (GDP-forming) (EC 6.2.1.4). Genes: sucD (EDC22_11223, A0A4R3LYQ4)
  succinate + ATP + CoA = succinyl-CoA + ADP + phosphate [RHEA:17661]
  GTP + succinate + CoA = succinyl-CoA + GDP + phosphate [RHEA:22120]
Step 1 of 1: succinate--CoA ligase (ADP-forming) (EC 6.2.1.5); succinate--CoA ligase (GDP-forming) (EC 6.2.1.4); malate--CoA ligase (EC 6.2.1.9). Genes: sucC (EDC22_11222, A0A4R3LZG0)
  succinate + ATP + CoA = succinyl-CoA + ADP + phosphate [RHEA:17661]
  GTP + succinate + CoA = succinyl-CoA + GDP + phosphate [RHEA:22120]
  (S)-malate + ATP + CoA = (S)-malyl-CoA + ADP + phosphate [RHEA:26193]

Sub-pathway: fumarate from succinate (eukaryal route)
Step 1 of 1: succinate dehydrogenase (EC 1.3.5.1). Genes: EDC22_1018 (A0A4R3MKC4), EDC22_10110 (A0A4R3ML47)
  a quinone + succinate = fumarate + a quinol [RHEA:40523]

Sub-pathway: (S)-malate from fumarate
Step 1 of 1: fumarate hydratase (EC 4.2.1.2). Genes: fumC (EDC22_10926, A0A4R3M4V4)
  (S)-malate = fumarate + H2O [RHEA:12460]

Not placed at a step:
Other members. Genes: EDC22_1017 (A0A4R3MHE0), EDC22_101288 (A0A4R3MHU6)

Pathway: tricarboxylic acid cycle (carbohydrate metabolism) in Tepidamorphus gemmatus.
